Organism: Equus caballus

Ligands in cell-cell communication lists:
- LRIG2: listed by ConnectomeDB2025; inferred from the human pair; PMID 30015847
- PDGFB: listed by ConnectomeDB2025; inferred from the human pair; PMID 11903042
- PDGFC: listed by ConnectomeDB2025; inferred from the human pair; PMID 19795151
- PDGFD: listed by ConnectomeDB2025; inferred from the human pair; PMID 14514732
- VEGFA (Vascular endothelial growth factor A): listed by ConnectomeDB2025; inferred from the human pair; PMID 29180757

Receptor: PDGFRB